AMP biosynthesis via de novo pathway in Pedobacter kyungheensis

Class: Purine metabolism. Proteins placed by automatic annotation (unreviewed entries).

Sub-pathway: AMP from IMP
Step 1 of 2: adenylosuccinate synthase (EC 6.3.4.4). Genes: purA (OC25_20385, A0A0C1DCN6)
  IMP + L-aspartate + GTP = N(6)-(1,2-dicarboxyethyl)-AMP + GDP + phosphate + 2 H(+) [RHEA:15753]
Step 2 of 2: adenylosuccinate lyase (EC 4.3.2.2). Genes: OC25_00015 (A0A0C1FYD3)
  N(6)-(1,2-dicarboxyethyl)-AMP = fumarate + AMP [RHEA:16853]
  (2S)-2-[5-amino-1-(5-phospho-beta-D-ribosyl)imidazole-4-carboxamido]succinate = 5-amino-1-(5-phospho-beta-D-ribosyl)imidazole-4-carboxamide + fumarate [RHEA:23920]
